Riboflavin biosynthesis in Peribacillus cavernae

Class: Cofactor biosynthesis. Proteins placed by automatic annotation (unreviewed entries).

Sub-pathway: 2-hydroxy-3-oxobutyl phosphate from D-ribulose 5-phosphate
Step 1 of 1: 3,4-dihydroxy-2-butanone-4-phosphate synthase (EC 4.1.99.12); GTP cyclohydrolase II (EC 3.5.4.25). Genes: ribBA (ELQ35_12270, A0A3S0W682)
  D-ribulose 5-phosphate = (2S)-2-hydroxy-3-oxobutyl phosphate + formate + H(+) [RHEA:18457]
  GTP + 4 H2O = 2,5-diamino-6-hydroxy-4-(5-phosphoribosylamino)-pyrimidine + formate + 2 phosphate + 3 H(+) [RHEA:23704]

Sub-pathway: 5-amino-6-(D-ribitylamino)uracil from GTP
Step 2 of 4: diaminohydroxyphosphoribosylaminopyrimidine deaminase (EC 3.5.4.26); 5-amino-6-(5-phosphoribosylamino)uracil reductase (EC 1.1.1.193). Genes: ribD (ELQ35_12260, A0A433HKC8)
  2,5-diamino-6-hydroxy-4-(5-phosphoribosylamino)-pyrimidine + H2O + H(+) = 5-amino-6-(5-phospho-D-ribosylamino)uracil + NH4(+) [RHEA:21868]
  5-amino-6-(5-phospho-D-ribitylamino)uracil + NADP(+) = 5-amino-6-(5-phospho-D-ribosylamino)uracil + NADPH + H(+) [RHEA:17845]

Sub-pathway: riboflavin from 2-hydroxy-3-oxobutyl phosphate and 5-amino-6-(D-ribitylamino)uracil
Step 1 of 2: 6,7-dimethyl-8-ribityllumazine synthase (EC 2.5.1.78). Genes: ribH (ELQ35_12275, A0A433HKR8)
  (2S)-2-hydroxy-3-oxobutyl phosphate + 5-amino-6-(D-ribitylamino)uracil = 6,7-dimethyl-8-(1-D-ribityl)lumazine + phosphate + 2 H2O + H(+) [RHEA:26152]
